Glutathione biosynthesis in Pelusios castaneus

Class: Sulfur metabolism. Proteins placed by automatic annotation (unreviewed entries).

Sub-pathway: glutathione from L-cysteine and L-glutamate
Step 1 of 2: glutamate--cysteine ligase (EC 6.3.2.2). Genes: ENSPCEG00000013413.1 (A0A8C8S765)
  L-cysteine + L-glutamate + ATP = gamma-L-glutamyl-L-cysteine + ADP + phosphate + H(+) [RHEA:13285]
Step 2 of 2: glutathione synthase (EC 6.3.2.3). Genes: ENSPCEG00000015161.1 (A0A8C8SGR6)
  gamma-L-glutamyl-L-cysteine + glycine + ATP = glutathione + ADP + phosphate + H(+) [RHEA:13557]
  gamma-L-glutamyl-(2S)-2-aminobutanoate + glycine + ATP = ophthalmate + ADP + phosphate + H(+) [RHEA:72075]

Not placed at a step:
Other members. Genes: ENSPCEG00000012487.1 (A0A8C8S689)
